Organism: Dongia mobilis. Proteins placed by automatic annotation (unreviewed entries).

Sub-pathway: AMP from IMP
Step 1 of 2: adenylosuccinate synthase (EC 6.3.4.4). Genes: purA (A8950_3041, A0A4R6WMY3)
  IMP + L-aspartate + GTP = N(6)-(1,2-dicarboxyethyl)-AMP + GDP + phosphate + 2 H(+) [RHEA:15753]
Step 2 of 2: adenylosuccinate lyase (EC 4.3.2.2). Genes: A8950_2982 (A0A4R6WJ87)
  (2S)-2-[5-amino-1-(5-phospho-beta-D-ribosyl)imidazole-4-carboxamido]succinate = 5-amino-1-(5-phospho-beta-D-ribosyl)imidazole-4-carboxamide + fumarate [RHEA:23920]
  N(6)-(1,2-dicarboxyethyl)-AMP = fumarate + AMP [RHEA:16853]

Pathway: AMP biosynthesis via de novo pathway (purine metabolism) in Dongia mobilis.
